Valine, leucine and isoleucine degradation in unclassified Clostridiales 4 (metagenomic species pangenome msp_0556)
Subsystem of Gut microbiome atlas model msp_0556, a genome-scale metabolic model of unclassified Clostridiales 4 (metagenomic species pangenome msp_0556). It holds 12 reactions.
The model file names no subsystems; reactions are grouped by the subsystem or pathway that their identifiers have in BiGG, VMH, KEGG or MetaCyc, so a group may be only a fragment of its pathway.

1. L-Leucine:2-oxoglutarate aminotransferase, EC 2.6.1.42, 2.6.1.6, 2.6.1.67
   2-Oxoglutarate + L-Leucine <-> L-Glutamate + 4MOP  (cytosol)

2. L-Valine:2-oxoglutarate aminotransferase, EC 2.6.1.42, 2.6.1.6
   2-Oxoglutarate + L-Valine <-> L-Glutamate + 3-Methyl-2-oxobutanoate  (cytosol)

3. L-Isoleucine:2-oxoglutarate aminotransferase, EC 2.6.1.42
   2-Oxoglutarate + L-Isoleucine <-> L-Glutamate + 3MOP  (cytosol)

4. rxn07434, EC 1.2.4.4
   TPP + H+ + 3MOP -> CO2 + 2-Methyl-1-hydroxybutyl-TPP  (cytosol)

5. rxn07435, EC 1.2.4.4
   Lipoamide + 2-Methyl-1-hydroxybutyl-TPP -> TPP + S-(2-Methylbutanoyl)-dihydrolipoamide-E  (cytosol)

6. rxn07430, EC 1.2.4.4
   TPP + H+ + 3-Methyl-2-oxobutanoate -> CO2 + 2-Methyl-1-hydroxypropyl-TPP  (cytosol)

7. rxn07431, EC 1.2.4.4
   Lipoamide + 2-Methyl-1-hydroxypropyl-TPP -> TPP + S-(2-Methylpropionyl)-dihydrolipoamide  (cytosol)

8. rxn07432, EC 1.2.4.4
   TPP + H+ + 4MOP -> CO2 + 3-Methyl-1-hydroxybutyl-TPP  (cytosol)

9. rxn07433, EC 1.2.4.4
   Lipoamide + 3-Methyl-1-hydroxybutyl-TPP -> TPP + S-(3-Methylbutanoyl)-dihydrolipoamide-E  (cytosol)

10. Propanoyl-CoA:carbon-dioxide ligase (ADP-forming), EC 6.4.1.3
   ATP + Propionyl-CoA + H2CO3 -> ADP + Phosphate + H+ + D-methylmalonyl-CoA  (cytosol)

11. 3-Methylbutanoyl-CoA:(acceptor) 2,3-oxidoreductase, EC 1.3.99.3, 1.3.99.10
   FADH2 + Dimethylacryloyl-CoA -> FAD + Isovaleryl-CoA  (cytosol)

12. 3-Methylcrotonoyl-CoA:carbon-dioxide ligase (ADP-forming), EC 6.4.1.4
   ATP + H2CO3 + Dimethylacryloyl-CoA <-> ADP + Phosphate + H+ + 3-Methylglutaconyl-CoA  (cytosol)